Organism: Thellungiella parvula
Source: TparvulaCyc enzyme list, placed on PMN pathways by enzyme name (computationally predicted pathway/genome database)

Reactions in order:
1. a phosphate monoester + H2O => an alcohol + phosphate (EC 3.1.3.2)
   enzyme: acid phosphatase / phosphotransferase, encoded by TP3G15910, TP3G18500, TP3G29700, TP3G31570, TP4G08080, TP4G15120, TP4G16290, TP4G20930, TP7G07370, TP7G11480, TP5G09510, TP5G09520, TP5G09550, TP1G02880, TP5G16580, TP1G13130, TP7G23150, TP1G23060, TP7G27180, TP7G27190, TP7G34020, TP2G08860, TP2G13300, TP2G13310, TP_UN0002_046, TP3G04020, TP6G13450, TP3G06070
   enzyme: acid phosphatase, encoded by TP7G27390

Genes (29): TP3G15910, TP3G18500, TP3G29700, TP3G31570, TP4G08080, TP4G15120, TP4G16290, TP4G20930, TP7G07370, TP7G11480, TP5G09510, TP5G09520, TP5G09550, TP1G02880, TP5G16580, TP1G13130, TP7G23150, TP1G23060, TP7G27180, TP7G27190, TP7G27390, TP7G34020, TP2G08860, TP2G13300, TP2G13310, TP_UN0002_046, TP3G04020, TP6G13450, TP3G06070

Pathway name: phosphate acquisition

Identifier: PWY-6348
Pathway class: Phosphorus Compound Metabolism
Evidence in the reference record: computational

Summary (from the reference record of this pathway):
General Background Plant growth and development requires macro and micronutrients, some of which are available only from external sources like the soil in which they grow. Phosphorous is one such essential macronutrient, it is usually absorbed and utilized by the plants in the form of phosphate (also known as inorganic phosphate, or Pi) [PMID 18713395]. Many soils are deficient in phosphate, leading to phosphate starvation for plants growing in them. Plants develop several strategies to overcome phosphate limitation, including morphological, biochemical and physiological responses to enhance the acquisition of this vital macronutrient. These combined responses enhance the chances of plants to survive the prospects of phosphate starvation. Due to continous leaching, ancient soils are known to become limited in the availability of phosphate. Once absorbed, the phosphate is utilized inside the cells at optimum cellular concentration for the various developmental and biochemical processes. Phosphate acquisition is a complicated process and has various modified routes. The phosphate homeostasis is maintained by acquisition, limited consumption and effective recycling, when the supply and demand is not equitable. The molecular basis for these strategies is being studied in a number of species [PMID 19168668]. The Gulf Ryegrass is an ideal model plant as it hyperaccumulates phosphate utilizing multiple acquisition and mobilization systems under varying phosphate regimes [PMID 1882180]. In some plants the chief enzymes that partcipate in the transport and recycling of phosphate are developmentally regulated [PMID 12021284]. About This Pathway The Purple Acid Phosphatases (PAP's) are said to play a role in phosphate salvaging when cells are depleted or starved of phosphate and under oxidative stress. Thus PAP's are crucial for the cellular metabolism and energy transduction processes. PAP's have also been isolated from mammalian and fungal sources, although the physiological function of these enzymes has yet to be established [PMID 10510276]. Genes encoding such enzymes are also present in some bacteria, including cyanobacteria, but their role is not clear. It has been suggested that they prevent damage caused by generated by invaded host cells (mycobacteria) or by the light-harvesting complex (cyanobacteria) [PMID 11024303]. However, the enzyme of Burkholderia cenocepacia J2315 is induced by lack of phosphate and excreted from the cell, suggesting it may be involved in phosphate acquisition [PMID 19376213]. The PAP enzymes may exist in two forms: the inactive purple form, where the redox-active iron is in the ferric state, and the active pink form, where the iron is reduced to the ferrous state.The PAP's are expressed in a tissue specific manner and often exist as isozymes [PMID 16244908, 15375722]. The isozymes exhibit variation in molecular structure, substrate specficity and localization. Some PAP's, such as alkaline peroxidase / purple acid phosphatase from Solanum lycopersicum, are multifunctional enzymes that have both a purple acid phosphatase and an alkaline peroxidase function. These enzymes are hypothesized to function in the production of reactive oxygen species (ROS) [PMID 12473124]. The phosphatase and oxygen radical-generating activities of PAP's are functionally independent, similar to those of mammalian PAP [PMID 11890682].
